Gut microbiome atlas model msp_1842: Starch and sucrose metabolism
Organism: unclassified Bacteroides (metagenomic species pangenome msp_1842)
16 reactions.
The model file names no subsystems; reactions are grouped by the subsystem or pathway that their identifiers have in BiGG, VMH, KEGG or MetaCyc, so a group may be only a fragment of its pathway.

reaction | equation | compartment | EC | gene rule | PMID
rxn00007: alpha,alpha-Trehalose glucohydrolase | H2O + TRHL -> 2 D-Glucose | cytosol | 3.2.1.28 | - | -
rxn01966: alpha,alpha-Trehalose:orthophosphate beta-D-glucosyltransferase | Phosphate + H+ + TRHL <-> D-Glucose + beta-D-Glucose 1-phosphate | cytosol | 2.4.1.64 | - | -
rxn08126: Amylomaltase (maltotriose) | Maltose + Amylotriose <-> D-Glucose + Maltotetraose | cytosol | 2.4.1.25 | - | -
rxn08127: Amylomaltase (maltotetraose) | Maltose + Maltotetraose <-> D-Glucose + Maltopentaose | cytosol | 2.4.1.25 | - | -
rxn08128: Amylomaltase (maltopentaose) | Maltose + Maltopentaose <-> D-Glucose + Maltohexaose | cytosol | 2.4.1.25 | - | -
rxn01967: beta-D-Glucose 1-phosphate 1,6-phosphomutase | beta-D-Glucose 1-phosphate <-> beta-D-Glucose 6-phosphate | cytosol | 5.4.2.6 | - | -
rxn00020: beta-D-Glucoside glucohydrolase | H2O + CELB -> 2 beta-D-Glucose | cytosol | 3.2.1.21 | - | -
rxn00222: 1,4-beta-D-Glucan glucohydrolase | H2O + CELB -> 2 D-Glucose | cytosol | 3.2.1.74, 3.2.1.21 | - | -
rxn01007: UDP-D-glucuronate carboxy-lyase | H+ + UDPglucuronate <-> CO2 + UDP-xylose | cytosol | 4.1.1.35 | - | -
rxn06094: Dextrin 6-alpha-D-glucanohydrolase | H2O + Starch -> D-Glucose + Amylose | cytosol | 3.2.1.33 | - | -
rxn06096: 1,4-alpha-D-Glucan:orthophosphate alpha-D-glucosyltransferase | Phosphate + H+ + Starch <-> Glucose-1-phosphate + Amylose | cytosol | 2.4.1.1 | - | -
rxn00695: ATP:alpha-D-glucose-1-phosphate adenyltransferase | ATP + Glucose-1-phosphate <-> PPi + ADPglucose | cytosol | 2.7.7.27 | - | -
rxn00702: CTP:D-glucose-1-phosphate cytidylyltransferase | CTP + Glucose-1-phosphate <-> PPi + CDP-glucose | cytosol | 2.7.7.33 | - | -
rxn06403: D-Glucoside glucohydrolase | H2O + D-Glucoside -> D-Glucose + ROH | cytosol | 3.2.1.21 | - | -
rxn06097: 1,4-alpha-D-Glucan maltohydrolase | Starch -> 4 D-Glucose + Maltose | cytosol | 3.2.1.2 | - | -
rxn00022: alpha-D-Glucoside glucohydrolase | H2O + Maltose -> 2 D-Glucose | cytosol | 3.2.1.20 | - | -